Histidine biosynthesis in Sediminicola YIK13

Genome GCF_001430825.1 (Bacteroidota); 10 of 11 orthologous groups present.

- PrsA, Phosphoribosylpyrophosphate synthetase (COG0462; EC 2.7.6.1): SB49_RS10320 (WP_062056293.1, 313 aa)
- HisG, ATP phosphoribosyltransferase (COG0040; EC 2.4.2.17): SB49_RS04455 (WP_062054242.1, 285 aa)
- HisI2, Phosphoribosyl-ATP pyrophosphohydrolase (COG0140; EC 3.6.1.31): SB49_RS04415 (WP_062054229.1, 209 aa)
- HisI1, Phosphoribosyl-AMP cyclohydrolase (COG0139; EC 3.5.4.19): SB49_RS04415 (WP_062054229.1, 209 aa)
- HisA, Phosphoribosylformimino-5-aminoimidazole carboxamide ribonucleotide (ProFAR) isomerase (COG0106; EC 5.3.1.16): SB49_RS04425 (WP_062058856.1, 243 aa)
- HisF, Imidazole glycerol-phosphate, synthase subunit (COG0107; EC 4.3.2.10): SB49_RS04420 (WP_062054230.1, 251 aa)
- HisH, Imidazole glycerol-phosphate synthase, glutamine amidotransferase subunit (COG0118; EC 4.3.2.10): SB49_RS04435 (WP_062054234.1, 194 aa)
- HisB2, Imidazole glycerol-phosphate dehydratase (COG0131; EC 4.2.1.19): SB49_RS04440 (WP_062054236.1, 377 aa)
- HisB1/GmhB, Histidinol phosphatase, HAD superfamily (COG0241; EC 3.1.3.15): SB49_RS04440 (WP_062054236.1, 377 aa)
- HisD, Histidinol dehydrogenase (COG0141; EC 1.1.1.23): SB49_RS04450 (WP_062054240.1, 429 aa)
Not found in this genome: HIS2 (COG1387)
